Organism: Holdemania filiformis. Proteins placed by automatic annotation (unreviewed entries).

Sub-pathway: phenylpyruvate from prephenate
Step 1 of 1: prephenate dehydratase (EC 4.2.1.51). Genes: DWY25_06355 (A0A412G3F4)
  prephenate + H(+) = 3-phenylpyruvate + CO2 + H2O [RHEA:21648]

Pathway: L-phenylalanine biosynthesis (amino-acid biosynthesis) in Holdemania filiformis.
